benzoyl-β-D-glucopyranose biosynthesis

Organism: Rosa multiflora
Source: RmultifloraCyc enzyme list, placed on PMN pathways by enzyme name (computationally predicted pathway/genome database)

Identifier: PWY-7468
Synonyms: benzoyl-β-D-glucose biosynthesis
Pathway class: Phenylpropanoid Derivative Biosynthesis
Linked pathways: benzoate -> benzoate biosynthesis I (CoA-dependent, β-oxidative)
Evidence in the reference record: experimental
References: PMID 16995908, 22639586, 21876149, 21443624, 20835386, 10536024, 15148404, 20040536, 23532069, 23258535

Summary (from the reference record of this pathway):
Avenacins are triterpene glucosides which act as phytoalexins and allelopathic agents conferring resistance against soil-borne pathogens and influencing the development of close neighbors [PMID 10536024, 16995908]. The occurrence of the phytoalexic avenacins appears to be restricted to the genus Avena which is an expression of a highly specialized defense biochemistry. In general, triterpenes are valued compounds with a wide range of commercial applications and because of that in the focus of metabolic engineering. One of the major goals is to re-introduce lost traits of resistance into cultivated crops [PMID 22639586]. As a general rule genes in plant biochemical pathways, unlike bacterial biochemical pathways, have been regarded as unlinked. However, the avenacin biosynthesis appears to be carried out by an avenacin biosynthetic gene cluster which implies a high degree of coordination regarding avenacin synthesis, transport and sequestration, all of which must be precisely orchestrated in time and space between different cell organelles and compartments [PMID 21876149, 15148404, 21443624, 20040536]. The formation of benzoyl-β-D-glucopyranose (this pathway) as acyl-donor is critical for the biosynthesis of avenacin A-2 (see avenacin A-2 biosynthesis) and the other benzoate acylated avenacin, i.e. avenacin B-2. It has been demonstrated that the C-21 acylation of the avenacin skeleton is pivotal for the biological activity of this antimicrobial agent [PMID 20835386]. The glucosylation of benzoate is catalyzed by two glucosyltransferases, SAD10 (UGT74H5) and UGT74H6 which are capable to glucosylate both anthranilate and benzoate. SAD10 appears to be included in the avenacin biosynthetic gene cluster but UGT74H6, although catalyzing the same reaction, albeit with lower efficiency, may have other or additional biochemical functions in Avena [PMID 23258535]. Co-expression of three SAD gens, i.e. SAD9 (anthranilate N-methyltransferase), SAD10 (N-methylanthranilate glucosyltransferase) and SAD7 (des-acyl avenacin A acyltransferase) demonstrated that those SAD genes are involved in consecutive steps of the acylation of avenacin and that a loss of any of them resulted in enhanced disease susceptibility of the respective mutant [PMID 23532069].

Reaction steps:
1. benzoate + UDP-α-D-glucose => benzoyl-β-D-glucopyranose + UDP (EC 2.4.1; RXN-11660)
   enzyme: UDP-glucose: benzoate glucosyltransferase, encoded by RMU_SC0015886.1_G000001, RMU_SC0005654.1_G000013, RMU_SC0001700.1_G000057, RMU_SC0041438.1_G000001, RMU_CO7980534.1_G000001, RMU_SC0008647.1_G000032, RMU_SC0004295.1_G000009, RMU_CO8326727.1_G000001, RMU_SC0005246.1_G000002, RMU_SC0005246.1_G000003

Genes (10): RMU_SC0015886.1_G000001, RMU_SC0005654.1_G000013, RMU_SC0001700.1_G000057, RMU_SC0041438.1_G000001, RMU_CO7980534.1_G000001, RMU_SC0008647.1_G000032, RMU_SC0004295.1_G000009, RMU_CO8326727.1_G000001, RMU_SC0005246.1_G000002, RMU_SC0005246.1_G000003
